A KEGG organism pathway
Organism: Dactylosporangium vinaceum NRRL B-16297 (Prokaryotes > Bacteria > Actinomycetota > Dactylosporangium)
Genes are placed on KEGG's reference pathway by orthology. The organism may not use every step.

Genes:
Dvina_41655: 16S ribosomal RNA [K01977]
Dvina_47800: 16S ribosomal RNA [K01977]
Dvina_41650: 23S ribosomal RNA [K01980]
Dvina_47795: 23S ribosomal RNA [K01980]
rrf (Dvina_41645): 5S ribosomal RNA [K01985]
rrf (Dvina_47790): 5S ribosomal RNA [K01985]
Dvina_38665: hypothetical protein [K02945]
rpsA (Dvina_42595): 30S ribosomal protein S1 [K02945]
rpsB (Dvina_08410): 30S ribosomal protein S2 [K02967]
rpsC (Dvina_49790): 30S ribosomal protein S3 [K02982]
rpsD (Dvina_49680): 30S ribosomal protein S4 [K02986]
rpsE (Dvina_49735): 30S ribosomal protein S5 [K02988]
rpsF (Dvina_53685): 30S ribosomal protein S6 [K02990]
rpsG (Dvina_49840): 30S ribosomal protein S7 [K02992]
rpsH (Dvina_49750): 30S ribosomal protein S8 [K02994]
rpsI (Dvina_49595): 30S ribosomal protein S9 [K02996]
rpsJ (Dvina_49825): 30S ribosomal protein S10 [K02946]
rpsK (Dvina_49685): 30S ribosomal protein S11 [K02948]
Dvina_49845: 30S ribosomal protein S12 [K02950]
rpsM (Dvina_49690): 30S ribosomal protein S13 [K02952]
Dvina_49755: type Z 30S ribosomal protein S14 [K02954]
rpsO (Dvina_08660): 30S ribosomal protein S15 [K02956]
rpsP (Dvina_08305): 30S ribosomal protein S16 [K02959]
rpsQ (Dvina_49775): 30S ribosomal protein S17 [K02961]
Dvina_53675: 30S ribosomal protein S18 [K02963]
rpsS (Dvina_49800): 30S ribosomal protein S19 [K02965]
rpsT (Dvina_47600): 30S ribosomal protein S20 [K02968]
rplA (Dvina_49890): 50S ribosomal protein L1 [K02863]
rplB (Dvina_49805): 50S ribosomal protein L2 [K02886]
rplC (Dvina_49820): 50S ribosomal protein L3 [K02906]
rplD (Dvina_49815): 50S ribosomal protein L4 [K02926]
rplE (Dvina_49760): 50S ribosomal protein L5 [K02931]
rplF (Dvina_49745): 50S ribosomal protein L6 [K02933]
rplI (Dvina_53670): 50S ribosomal protein L9 [K02939]
rplJ (Dvina_49875): 50S ribosomal protein L10 [K02864]
rplK (Dvina_49895): 50S ribosomal protein L11 [K02867]
rplL (Dvina_49870): 50S ribosomal protein L7/L12 [K02935]
rplM (Dvina_49600): 50S ribosomal protein L13 [K02871]
rplN (Dvina_49770): 50S ribosomal protein L14 [K02874]
rplO (Dvina_49725): 50S ribosomal protein L15 [K02876]
rplP (Dvina_49785): 50S ribosomal protein L16 [K02878]
Dvina_43485: hypothetical protein [K02879]
rplQ (Dvina_49670): 50S ribosomal protein L17 [K02879]
rplR (Dvina_49740): 50S ribosomal protein L18 [K02881]
rplS (Dvina_08325): 50S ribosomal protein L19 [K02884]
rplT (Dvina_41930): 50S ribosomal protein L20 [K02887]
rplU (Dvina_47690): 50S ribosomal protein L21 [K02888]
rplV (Dvina_49795): 50S ribosomal protein L22 [K02890]
rplW (Dvina_49810): 50S ribosomal protein L23 [K02892]
rplX (Dvina_49765): 50S ribosomal protein L24 [K02895]
Dvina_04570: 50S ribosomal protein L25/general stress protein Ctc [K02897]
rpmA (Dvina_47685): 50S ribosomal protein L27 [K02899]
Dvina_08155: 50S ribosomal protein L28 [K02902]
Dvina_49780: 50S ribosomal protein L29 [K02904]
rpmD (Dvina_49730): 50S ribosomal protein L30 [K02907]
rpmE (Dvina_07270): 50S ribosomal protein L31 [K02909]
rpmF (Dvina_08190): 50S ribosomal protein L32 [K02911]
rpmG (Dvina_49925): 50S ribosomal protein L33 [K02913]
rpmH (Dvina_53880): 50S ribosomal protein L34 [K02914]
rpmI (Dvina_41935): 50S ribosomal protein L35 [K02916]
rpmJ (Dvina_49695): 50S ribosomal protein L36 [K02919]

The pathway described above: Ribosome - Dactylosporangium vinaceum NRRL B-16297
KEGG pathway dvc03010
Class: Genetic Information Processing > Translation
